Glycerophospholipid metabolism in Thermincola carboxydiphila

Class: Membrane lipid metabolism. Proteins placed by automatic annotation (unreviewed entries).

Member: glycerol-3-phosphate dehydrogenase [NAD(P)(+)] (EC 1.1.1.94); glycerol-3-phosphate dehydrogenase (NAD(+)) (EC 1.1.1.8). Genes: gpsA (Tfer_0608, A0A0L6W649)
  sn-glycerol 3-phosphate + NAD(+) = dihydroxyacetone phosphate + NADH + H(+) [RHEA:11092]
  sn-glycerol 3-phosphate + NADP(+) = dihydroxyacetone phosphate + NADPH + H(+) [RHEA:11096]
